# Cell cycle organisation > cytokinesis > preprophase microtubule organization > TON1-TRM-PP2A (TTP) preprophase band formation complex > PP2A-phosphatase regulatory component TON2/FASS

Organism: Triticum dicoccoides
Source: MapMan bin assignment (PLAZA 5.0)

Genes assigned to this bin (2):
- TRIDC1AG012860
- TRIDC1BG017110

Identifier: 13.4.1.2.5
Parent bin: Cell cycle organisation > cytokinesis > preprophase microtubule organization > TON1-TRM-PP2A (TTP) preprophase band formation complex
